fatty acid β-oxidation II (peroxisome)

Organism: Nelumbo nucifera
Source: SacredlotusCyc enzyme list, placed on PMN pathways by enzyme name (computationally predicted pathway/genome database)

Reactions in order:
1. a 2,3,4-saturated fatty acid + coenzyme A + ATP => a 2,3,4-saturated fatty acyl CoA + diphosphate + AMP (EC 6.2.1; ACYLCOASYN-RXN)
   no enzyme is linked to this step in the database
2. a 2,3,4-saturated fatty acyl CoA + dioxygen => a (2E)-2-enoyl-CoA + hydrogen peroxide (EC 1.3.3.6; RXN-11026)
   enzyme: acyl-CoA oxidase, encoded by LOC104598456, LOC104613189, LOC104602580, LOC104594917, LOC104605944
3. a (2E)-2-enoyl-CoA + H2O <=> a 2,3,4-saturated (3S)-3-hydroxyacyl-CoA (EC 4.2.1.17; ENOYL-COA-HYDRAT-RXN)
   enzyme: enoyl-CoA hydratase, encoded by LOC104598910, LOC104595160
4. a 2,3,4-saturated (3S)-3-hydroxyacyl-CoA + NAD+ <=> a 2,3,4-saturated 3-oxoacyl-CoA + NADH + H+ (EC 1.1.1.35; OHACYL-COA-DEHYDROG-RXN)
   enzyme: 3-hydroxyacyl-CoA dehydrogenase, encoded by LOC104598910, LOC104595160, LOC104606448, LOC104608192
5. a 2,3,4-saturated 3-oxoacyl-CoA + coenzyme A => a 2,3,4-saturated fatty acyl CoA + acetyl-CoA (EC 2.3.1.16; KETOACYLCOATHIOL-RXN)
   enzyme: Acetyl-CoA C-acyltransferase, encoded by LOC104587903

Genes (10): LOC104598456, LOC104613189, LOC104602580, LOC104594917, LOC104605944, LOC104598910, LOC104595160, LOC104606448, LOC104608192, LOC104587903

Identifier: PWY-5136
Synonyms: fatty acid β-oxidation II (plants)
Pathway class: Fatty Acid Degradation
Part of: superpathway of glyoxylate cycle and fatty acid degradation
Linked pathways: a (2E)-2-enoyl-CoA -> fatty acid β-oxidation III (unsaturated, odd number); a 2,3,4-saturated (3S)-3-hydroxyacyl-CoA -> unsaturated, even numbered fatty acid β-oxidation
Evidence in the reference record: computational

Summary (from the reference record of this pathway):
The major site for fatty acid β-oxidation in animal cells is the mitochondrion. In plant cells, on the other side, the major sites are the peroxisome and glyoxysome (a specialized peroxisome found only in germinating seeds). The mitochondrion is also active, but is most likely reponsible only for degradation of branched-chain fatty acids. Another major difference lies in the structure of the enzymes. In animal mitochondria each enzyme of β-oxidation is a separate soluble protein. In contrast, plant peroxisomes and glyoxysomes contain multifunctional proteins (MFP) that catalyze multiple steps of the pathway. The main biochemical difference between the animal and bacterial β-oxidation pathway (see fatty acid β-oxidation I (generic)) and the plant peroxisomal counterpart lies in the first step, which converts an acyl-CoA to a (2E)-2-enoyl-CoA. In bacteria or animal mitochondria, this reaction is catalyzed by acyl-CoA dehydrogenase. The electrons removed by the oxidation pass through the respiratory chain to oxygen, generating water as the final product. In plant peroxisomes, this reaction is catalyzed by short-chain acyl-CoA oxidase. The electrons pass directly to oxygen and produce hydrogen peroxide, which is immediately cleaved by peroxisomal catalases. It is still debated whether fatty acids are activated to acyl-CoAs prior or after their transportation into peroxisomes. Two peroxisomal acyl-CoA synthetases have been recently identified and characterized from Arabidopsis thaliana [PMID 12366803]. Both enzymes are able to activate the full spectrum of fatty acids naturally found in the seed, and both genes are strongly induced during seed germination. These observations suggest that the two peroxisomal enzymes are involved in the fatty acid β-oxidation pathway.
